Pathway: Pyrimidine metabolism - Thermococcus thioreducens
KEGG pathway ttd00240
Organism: Thermococcus thioreducens (Prokaryotes > Archaea > Methanobacteriota > Thermococcus)
Derived from the reference map by orthology, which does not show that the pathway is active here.
Only part of this genome's gene assignments is listed here.
Class: Metabolism > Nucleotide metabolism

Pyrimidine ribonucleotide biosynthesis, UMP => UDP/UTP,CDP/CTP (module M00052, complete in this genome):
1. UMP <=> UDP. ATP + UMP <=> ADP + UDP (R00158, EC 2.7.4.22). Catalysed by uridylate kinase: A3L14_09810.
2. UDP <=> UTP. ATP + UDP <=> ADP + UTP (R00156, EC 2.7.4.6). Catalysed by nucleoside-diphosphate kinase: A3L14_07820.
3. UTP => CTP. ATP + UTP + Ammonia <=> ADP + Orthophosphate + CTP (R00571, EC 6.3.4.2). Catalysed by CTP synthase: pyrG (A3L14_03935). Alternatively: ATP + UTP + L-Glutamine + H2O <=> ADP + Orthophosphate + CTP + L-Glutamate (R00573, EC 6.3.4.2). Catalysed by CTP synthase: pyrG.
4. CTP <=> CDP. ATP + CDP <=> ADP + CTP (R00570, EC 2.7.4.6). Catalysed by nucleoside-diphosphate kinase: A3L14_07820.

De novo pyrimidine biosynthesis, glutamine (+ PRPP) => UMP (module M00051, partly present):
1. L-Glutamine => Carbamoyl phosphate. Reaction R00575.
2. Carbamoyl phosphate => N-Carbamoyl-L-aspartate. Carbamoyl phosphate + L-Aspartate <=> Orthophosphate + N-Carbamoyl-L-aspartate (R01397, EC 2.1.3.2). Catalysed by aspartate carbamoyltransferase catalytic subunit: A3L14_10325; aspartate carbamoyltransferase regulatory subunit: A3L14_10330.
3. N-Carbamoyl-L-aspartate <=> (S)-Dihydroorotate. (S)-Dihydroorotate + H2O <=> N-Carbamoyl-L-aspartate (R01993, EC 3.5.2.3). Catalysed by dihydroorotase: A3L14_00785.
4. (S)-Dihydroorotate <=> Orotate. (S)-Dihydroorotate + NAD+ <=> Orotate + H+ + NADH (R01869, EC 1.3.1.14). Catalysed by dihydroorotate dehydrogenase (NAD+) catalytic subunit: A3L14_09850.
5. Orotate + 5-Phospho-alpha-D-ribose 1-diphosphate <=> Orotidine 5'-phosphate. Orotidine 5'-phosphate + Diphosphate <=> Orotate + 5-Phospho-alpha-D-ribose 1-diphosphate (R01870, EC 2.4.2.10). Catalysed by orotate phosphoribosyltransferase: A3L14_10830.
6. Orotidine 5'-phosphate => UMP. Orotidine 5'-phosphate <=> UMP + CO2 (R00965, EC 4.1.1.23). Catalysed by orotidine-5'-phosphate decarboxylase: A3L14_09255.

Pyrimidine deoxyribonucleotide biosynthesis, UDP => dTTP (module M00938, partly present):
1. UDP => dUDP. dUDP + Thioredoxin disulfide + H2O <=> Thioredoxin + UDP (R02018, EC 1.17.4.1). Catalysed by ribonucleoside-diphosphate reductase alpha chain: A3L14_01055.
2. dUDP <=> dUTP. ATP + dUDP <=> ADP + dUTP (R02331, EC 2.7.4.6). Catalysed by nucleoside-diphosphate kinase: A3L14_07820.
3. dUTP => dUMP. Reaction R02100.
4. dUMP => dTMP. 5,10-Methylenetetrahydrofolate + dUMP + NADPH + H+ <=> Tetrahydrofolate + dTMP + NADP+ (R06613, EC 2.1.1.148). Catalysed by thymidylate synthase (FAD): A3L14_04520.
5. dTMP => dTDP. ATP + dTMP <=> ADP + dTDP (R02094, EC 2.7.4.9). Catalysed by dTMP kinase: A3L14_03535.
6. dTDP <=> dTTP. ATP + dTDP <=> ADP + dTTP (R02093, EC 2.7.4.6). Catalysed by nucleoside-diphosphate kinase: A3L14_07820.

Deoxyribonucleotide biosynthesis, ADP/GDP/CDP/UDP => dATP/dGTP/dCTP/dUTP (module M00053, partly present):
1. ADP => dADP. dADP + Thioredoxin disulfide + H2O <=> Thioredoxin + ADP (R02017, EC 1.17.4.1). Catalysed by ribonucleoside-diphosphate reductase alpha chain: A3L14_01055.
2. dADP => dATP. ATP + dADP <=> ADP + dATP (R01137, EC 2.7.4.6). Catalysed by nucleoside-diphosphate kinase: A3L14_07820.
3. New starting compound: GDP => dGDP. dGDP + Thioredoxin disulfide + H2O <=> GDP + Thioredoxin (R02019, EC 1.17.4.1). Catalysed by ribonucleoside-diphosphate reductase alpha chain: A3L14_01055.
4. dGDP => dGTP. ATP + dGDP <=> ADP + dGTP (R01857, EC 2.7.4.6). Catalysed by nucleoside-diphosphate kinase: A3L14_07820.
5. New starting compound: CDP => dCDP. dCDP + Thioredoxin disulfide + H2O <=> Thioredoxin + CDP (R02024, EC 1.17.4.1). Catalysed by ribonucleoside-diphosphate reductase alpha chain: A3L14_01055.
6. dCDP <=> dCTP. ATP + dCDP <=> ADP + dCTP (R02326, EC 2.7.4.6). Catalysed by nucleoside-diphosphate kinase: A3L14_07820.
7. New starting compound: UDP => dUDP. Reaction R02018 (A3L14_01055), as in step 1 of module M00938.
8. dUDP <=> dUTP. Reaction R02331 (A3L14_07820), as in step 2 of module M00938.

Further reactions:
3-Ureidopropionate => beta-Alanine. 3-Ureidopropionate + H2O <=> beta-Alanine + CO2 + Ammonia (R00905, EC 3.5.1.6). Catalysed by beta-ureidopropionase: A3L14_01645.
(R)-3-Ureidoisobutyrate => (R)-3-Amino-2-methylpropanoate. (R)-3-Ureidoisobutyrate + H2O <=> (R)-3-Amino-2-methylpropanoate + CO2 + Ammonia (R04666, EC 3.5.1.6). Catalysed by beta-ureidopropionase: A3L14_01645.
Uracil => UMP. UMP + Diphosphate <=> Uracil + 5-Phospho-alpha-D-ribose 1-diphosphate (R00966, EC 2.4.2.9). Catalysed by uracil phosphoribosyltransferase: A3L14_03065.
UMP => Uridine. UMP + H2O <=> Uridine + Orthophosphate (R00963, EC 3.1.3.5). Catalysed by 5'/3'-nucleotidase: A3L14_05370.
UMP => Uracil. UMP + Orthophosphate <=> Uracil + D-Ribose 1,5-bisphosphate (R10838, EC 2.4.2.57). Catalysed by AMP phosphorylase: A3L14_08440.
Uridine <=> Uracil. Uridine + Orthophosphate <=> Uracil + alpha-D-Ribose 1-phosphate (R01876, EC 2.4.2.3). Catalysed by uridine phosphorylase: A3L14_02830.
dUMP => dUDP. ATP + dUMP <=> ADP + dUDP (R02098, EC 2.7.4.9). Catalysed by dTMP kinase: A3L14_03535.
dUMP => Deoxyuridine. dUMP + H2O <=> Deoxyuridine + Orthophosphate (R02102, EC 3.1.3.5). Catalysed by 5'/3'-nucleotidase: A3L14_05370.
Deoxyuridine => dUMP. ATP + Deoxyuridine <=> ADP + dUMP (R02099, EC 2.7.1.21). Catalysed by thymidine kinase: A3L14_09165.
Deoxyuridine <=> Uracil. Deoxyuridine + Orthophosphate <=> Uracil + 2-Deoxy-D-ribose 1-phosphate (R02484, EC 2.4.2.3). Catalysed by uridine phosphorylase: A3L14_02830.
dTMP => Thymidine. dTMP + H2O <=> Thymidine + Orthophosphate (R01569, EC 3.1.3.5). Catalysed by 5'/3'-nucleotidase: A3L14_05370.
Thymidine => dTMP. ATP + Thymidine <=> ADP + dTMP (R01567, EC 2.7.1.21). Catalysed by thymidine kinase: A3L14_09165.
Cytidine => CMP. ATP + Cytidine <=> ADP + CMP (R00513, EC 2.7.1.213). Catalysed by cytidine kinase: A3L14_00350.
CMP => Cytidine. CMP + H2O <=> Cytidine + Orthophosphate (R00511, EC 3.1.3.5). Catalysed by 5'/3'-nucleotidase: A3L14_05370.
CMP <=> CDP. ATP + CMP <=> ADP + CDP (R00512, EC 2.7.4.25). Catalysed by CMP/dCMP kinase: A3L14_02615.
CMP => Cytosine. CMP + Orthophosphate <=> Cytosine + D-Ribose 1,5-bisphosphate (R10837, EC 2.4.2.57). Catalysed by AMP phosphorylase: A3L14_08440.
dCMP => dUMP. dCMP + H2O <=> dUMP + Ammonia (R01663, EC 3.5.4.12). Catalysed by dCMP deaminase: A3L14_09975.
dCMP => Deoxycytidine. dCMP + H2O <=> Deoxycytidine + Orthophosphate (R01664, EC 3.1.3.5). Catalysed by 5'/3'-nucleotidase: A3L14_05370.
dCMP <=> dCDP. ATP + dCMP <=> ADP + dCDP (R01665, EC 2.7.4.25). Catalysed by CMP/dCMP kinase: A3L14_02615.
2'-Deoxy-5-hydroxymethylcytidine-5'-diphosphate => 2'-Deoxy-5-hydroxymethylcytidine-5'-triphosphate. 2'-Deoxy-5-hydroxymethylcytidine-5'-diphosphate + ATP <=> 2'-Deoxy-5-hydroxymethylcytidine-5'-triphosphate + ADP (R00139, EC 2.7.4.6). Catalysed by nucleoside-diphosphate kinase: A3L14_07820.
dCTP => dUTP. dCTP + H2O <=> dUTP + Ammonia (R02325, EC 3.5.4.13). Catalysed by dCTP deaminase: A3L14_03590.
3'-UMP => Uridine. 3'-UMP + H2O <=> Uridine + Orthophosphate (R01877, EC 3.1.3.6). Catalysed by 5'/3'-nucleotidase: A3L14_05370.
3'-CMP => Cytidine. 3'-CMP + H2O <=> Cytidine + Orthophosphate (R02370, EC 3.1.3.6). Catalysed by 5'/3'-nucleotidase: A3L14_05370.

Modules complete in this genome:
Pyrimidine ribonucleotide biosynthesis, UMP => UDP/UTP,CDP/CTP (M00052)
Pentose bisphosphate pathway (nucleoside degradation), archaea, nucleoside/NMP => 3-PGA/glycerone phosphate (M00968)
